Organism: Nocardia brasiliensis ATCC 700358 HUJEG-1, genome GCF_000250675.2 (Actinomycetota); 5 of 6 orthologous groups of one pathway present.

- GlnA, Glutamine synthetase (COG0174; EC 6.3.1.2): O3I_RS09355 (WP_014982663.1, 455 aa), O3I_RS11310 (WP_014983044.1, 446 aa), O3I_RS11395 (WP_014983060.1, 478 aa), O3I_RS19485 (WP_014984678.1, 436 aa), O3I_RS32750 (WP_081594196.1, 454 aa)
- GltB1, Glutamate synthase domain 1 (COG0067; EC 1.4.1.13): O3I_RS00265 (WP_014980880.1, 1549 aa)
- GltB2, Glutamate synthase domain 2 (COG0069; EC 1.4.1.13): O3I_RS00265 (WP_014980880.1, 1549 aa), O3I_RS15645 (WP_014983906.1, 424 aa)
- GltB3, Glutamate synthase domain 3 (COG0070; EC 1.4.1.13): O3I_RS00265 (WP_014980880.1, 1549 aa)
- GltD, NADPH-dependent glutamate synthase small chain (COG0493; EC 1.4.1.13): O3I_RS00270 (WP_014980881.1, 489 aa), O3I_RS09575 (WP_051066540.1, 527 aa), O3I_RS38415 (WP_014988453.1, 556 aa)
Not found in this genome: GdhA (COG0334)

Pathway or system: Glutamine biosynthesis.
